Organism: Lonicera japonica
Source: MapMan bin assignment (PLAZA 5.0)

Genes assigned to this bin (1):
- Lj1P1228T67

MapMan bin: Protein biosynthesis > organelle machinery > mitochondrial ribosome > mitochondrial ribosome-associated proteins > regulatory protein (PPR336)
Identifier: 17.7.1.3.2
Parent bin: Protein biosynthesis > organelle machinery > mitochondrial ribosome > mitochondrial ribosome-associated proteins
